Complex: Predicted complex ALDH16A1-DERA-LANCL1
Organism: Homo sapiens
Complex Portal accession: CPX-24043

Components:
LANCL1 (Glutathione S-transferase LANCL1, UniProt O43813)
ALDH16A1 (Aldehyde dehydrogenase family 16 member A1, UniProt Q8IZ83)
DERA (Deoxyribose-phosphate aldolase, UniProt Q9Y315)

hu.MAP: huMAP3_06518.1
Evidence: machine learning method evidence used in automatic assertion (ECO:0008004)